# Protein biosynthesis > ribosome biogenesis > large ribosomal subunit (LSU) > LSU proteome > component RPL30

Organism: Brassica napus
Source: MapMan bin assignment (PLAZA 5.0)

Genes assigned to this bin (11):
- C02p35220
- A05p30880
- C03p49690
- C06p51860
- C06p30720
- C05p46810
- A01p35720
- A03p40800
- C01p45470
- A07p27770
- A07p43170

Identifier: 17.1.2.1.31
Parent bin: Protein biosynthesis > ribosome biogenesis > large ribosomal subunit (LSU) > LSU proteome
